EMBL GEMs Urmitella timonensis Marseille P2918: Nucleotide Metabolism
Organism: Urmitella timonensis Marseille P2918
3 reactions and 2 genes.
The model file names no subsystems; reactions are grouped by the subsystem or pathway that their identifiers have in BiGG, VMH, KEGG or MetaCyc, so a group may be only a fragment of its pathway.

reaction | equation | compartment | EC | gene rule | PMID
Adenylate kinase (Inorganic triphosphate) | AMP + Inorganic triphosphate <=> ADP + Diphosphate | cytosol | 2.7.4.3 | WP_072510296.1 | -
CTP synthase  NH3 | ATP + Ammonium + UTP => ADP + CTP + 2 H+ + Phosphate | cytosol | 6.3.4.2 | - | -
5-Methylcytosine aminohydrolase | H+ + H2O + 5-Methylcytosine <=> Ammonium + Thymine | cytosol | 3.5.4.1 | WP_079985981.1 | -

Genes: WP_072510296.1, WP_079985981.1